Organism: Xenorhabdus cabanillasii. Proteins placed by automatic annotation (unreviewed entries).

Sub-pathway: glycine from L-threonine
Step 1 of 2: L-threonine 3-dehydrogenase (EC 1.1.1.103). Genes: tdh (BDD26_0126, A0A3D9UI00)
  L-threonine + NAD(+) = (2S)-2-amino-3-oxobutanoate + NADH + H(+) [RHEA:13161]
Step 2 of 2: glycine C-acetyltransferase (EC 2.3.1.29). Genes: kbl (BDD26_0127, A0A3D9UG30)
  glycine + acetyl-CoA = (2S)-2-amino-3-oxobutanoate + CoA [RHEA:20736]

Pathway: L-threonine degradation via oxydo-reductase pathway (amino-acid degradation) in Xenorhabdus cabanillasii.
